Organism: Rattus norvegicus (translated from human by orthology)
Evidence: text mining, prediction, high-throughput screens or automatic expansion of pathway diagrams; not curated as such by hand

Text-mined or predicted regulation:
- Tp53 (Cellular tumor antigen p53) induces transcription of [this gene product] [GEREDB; PMID 12883697, 20811700]
- A6HBN7 induces transcription of [this gene product] [GEREDB; PMID 12761850]
- Nr3c1 represses transcription of [this gene product] [GEREDB; PMID 16534186]
- Transcription factors without a cited paper, each regulates transcription of [this gene product]: A0A8I5ZJF5 [ReMap, DoRothEA confidence D]; A0A8I5ZMQ8, A6KC47, Esr1, Hnf4a, Rara, Zfp263 [PAZAR, DoRothEA confidence D]; Irf2 [HOCOMOCO, ReMap, DoRothEA confidence C]; Wt1 [RegNetwork, TRED, DoRothEA confidence D]; Zbtb7a [ENCODE-proximal]

Target: Mdk
Identifier: Q9R1S9
Protein name: Midkine